Organism: Paraburkholderia bryophila. Proteins placed by automatic annotation (unreviewed entries).

Sub-pathway: N(2)-acetyl-L-ornithine from L-glutamate
Step 1 of 4: amino-acid N-acetyltransferase (EC 2.3.1.1). Genes: argA (GGD40_004034, A0A7Y9WQK9)
  L-glutamate + acetyl-CoA = N-acetyl-L-glutamate + CoA + H(+) [RHEA:24292]
Step 1 of 4: amino-acid N-acetyltransferase (EC 2.3.1.1); glutamate N-acetyltransferase (EC 2.3.1.35). Genes: argJ (GGD40_003001, A0A7Y9WN13)
  L-glutamate + acetyl-CoA = N-acetyl-L-glutamate + CoA + H(+) [RHEA:24292]
  N(2)-acetyl-L-ornithine + L-glutamate = N-acetyl-L-glutamate + L-ornithine [RHEA:15349]
Step 2 of 4: acetylglutamate kinase (EC 2.7.2.8). Genes: argB (GGD40_002441, A0A329C0C5)
  N-acetyl-L-glutamate + ATP = N-acetyl-L-glutamyl 5-phosphate + ADP [RHEA:14629]
Step 3 of 4: N-acetyl-gamma-glutamyl-phosphate reductase (EC 1.2.1.38). Genes: argC (GGD40_002775, A0A7Y9WN50), argC (GGD40_004830, A0A7Y9WQH9)
  N-acetyl-L-glutamate 5-semialdehyde + phosphate + NADP(+) = N-acetyl-L-glutamyl 5-phosphate + NADPH + H(+) [RHEA:21588]
Step 4 of 4: acetylornithine transaminase (EC 2.6.1.11). Genes: argD (GGD40_003375, A0A7Y9W4N1), argD (GGD40_001105, A0A7Y9WIR4)
  N(2)-acetyl-L-ornithine + 2-oxoglutarate = N-acetyl-L-glutamate 5-semialdehyde + L-glutamate [RHEA:18049]

Sub-pathway: carbamoyl phosphate from bicarbonate
Step 1 of 1: carbamoyl-phosphate synthase (glutamine-hydrolyzing) (EC 6.3.5.5). Genes: carA (GGD40_003725, A0A7Z0B782)
  hydrogencarbonate + L-glutamine + 2 ATP + H2O = carbamoyl phosphate + L-glutamate + 2 ADP + phosphate + 2 H(+) [RHEA:18633]
  L-glutamine + H2O = L-glutamate + NH4(+) [RHEA:15889]
Step 1 of 1: carbamoyl-phosphate synthase (glutamine-hydrolyzing) (EC 6.3.5.5); carbamoyl-phosphate synthase (ammonia) (EC 6.3.4.16). Genes: carB (GGD40_003726, A0A7Z0B9A9)
  hydrogencarbonate + L-glutamine + 2 ATP + H2O = carbamoyl phosphate + L-glutamate + 2 ADP + phosphate + 2 H(+) [RHEA:18633]
  hydrogencarbonate + NH4(+) + 2 ATP = carbamoyl phosphate + 2 ADP + phosphate + 2 H(+) [RHEA:18029]

Sub-pathway: L-arginine from L-ornithine and carbamoyl phosphate
Step 1 of 3: ornithine carbamoyltransferase (EC 2.1.3.3). Genes: GGD40_003281 (A0A7Z0AXL7), GGD40_000467 (A0A7Z0B5E8)
  carbamoyl phosphate + L-ornithine = L-citrulline + phosphate + H(+) [RHEA:19513]
Step 2 of 3: argininosuccinate synthase (EC 6.3.4.5). Genes: argG (GGD40_003280, A0A7Y9WMY7)
  L-citrulline + L-aspartate + ATP = 2-(N(omega)-L-arginino)succinate + AMP + diphosphate + H(+) [RHEA:10932]
Step 3 of 3: argininosuccinate lyase (EC 4.3.2.1). Genes: argH (GGD40_000309, A0A7Y9WH79), GGD40_000389 (A0A7Y9WIF1), argH (GGD40_001632, A0A7Y9WKS1)
  2-(N(omega)-L-arginino)succinate = fumarate + L-arginine [RHEA:24020]

Pathway: L-arginine biosynthesis (amino-acid biosynthesis) in Paraburkholderia bryophila.
